Organism: Actinidia chinensis
Source: MapMan bin assignment (PLAZA 5.0)

Component SPT16 (3):
Actinidia16891, Actinidia01665, Actinidia16892

Component SSRP (2):
Actinidia23569, Actinidia06077

MapMan bin: Chromatin organisation > histone chaperone activities > FACT histone chaperone complex
Identifier: 12.2.2
Parent bin: Chromatin organisation > histone chaperone activities
Child terms with annotated genes: Chromatin organisation > histone chaperone activities > FACT histone chaperone complex > component SPT16 (3); Chromatin organisation > histone chaperone activities > FACT histone chaperone complex > component SSRP (2)
